MapMan bin: Coenzyme metabolism > coenzyme A biosynthesis > pantothenate kinase
Species: Oropetium thomaeum
Database: MapMan bin assignment (PLAZA 5.0)
Identifier: 7.4.2
Parent bin: Coenzyme metabolism > coenzyme A biosynthesis

Genes assigned to this bin (2):
- Ot_Chr2_g06567
- Ot_Chr2_g17193
